Dimethylallyl diphosphate biosynthesis in Paenibacillus montanisoli

Class: Isoprenoid biosynthesis. Proteins placed by automatic annotation (unreviewed entries).

Sub-pathway: dimethylallyl diphosphate from (2E)-4-hydroxy-3-methylbutenyl diphosphate
Step 1 of 1: 4-hydroxy-3-methylbut-2-enyl diphosphate reductase (EC 1.17.7.4). Genes: ispH (DL346_18995, A0A328U659)
  dimethylallyl diphosphate + 2 oxidized [2Fe-2S]-[ferredoxin] + H2O = (2E)-4-hydroxy-3-methylbut-2-enyl diphosphate + 2 reduced [2Fe-2S]-[ferredoxin] + 2 H(+) [RHEA:24825]
  isopentenyl diphosphate + 2 oxidized [2Fe-2S]-[ferredoxin] + H2O = (2E)-4-hydroxy-3-methylbut-2-enyl diphosphate + 2 reduced [2Fe-2S]-[ferredoxin] + 2 H(+) [RHEA:24488]
